Organism: Alkalihalobacillus trypoxylicola. Proteins placed by automatic annotation (unreviewed entries).

Other members. Genes: AZF04_19620 (A0A162DPV8)

Pathway: nitrate reduction (assimilation) (nitrogen metabolism) in Alkalihalobacillus trypoxylicola.
